Lysine degradation - Chitinophaga sp. MD30
KEGG pathway chim00310
Organism: Chitinophaga sp. MD30 (Prokaryotes > Bacteria > Bacteroidota > Chitinophaga)
The steps and any description are KEGG's general ones. This genome's genes are matched to them by orthology.
Class: Metabolism > Amino acid metabolism

## Reactions
- 5-Oxopentanoate <=> Glutarate. 5-Oxopentanoate + NAD+ + H2O <=> Glutarate + NADH + H+ (R02401, EC 1.2.1.20). Catalysed by succinate-semialdehyde dehydrogenase / glutarate-semialdehyde dehydrogenase: CK934_12805.
- Glutaryl-CoA => Crotonoyl-CoA. Glutaryl-CoA + Electron-transferring flavoprotein <=> Crotonoyl-CoA + Reduced electron-transferring flavoprotein + CO2 (R02488, EC 1.3.8.6). Catalysed by glutaryl-CoA dehydrogenase: CK934_23130, CK934_26605.
- Crotonoyl-CoA => (S)-3-Hydroxybutanoyl-CoA. (S)-3-Hydroxybutanoyl-CoA <=> Crotonoyl-CoA + H2O (R03026, EC 4.2.1.17). Catalysed by enoyl-CoA hydratase: CK934_25405.
- Acetoacetyl-CoA => Acetyl-CoA. 2 Acetyl-CoA <=> CoA + Acetoacetyl-CoA (R00238, EC 2.3.1.9). Catalysed by acetyl-CoA C-acetyltransferase: CK934_12685, CK934_21290.
- L-2-Aminoadipate 6-semialdehyde <=> L-2-Aminoadipate (R13037). Catalysed by L-aminoadipate-semialdehyde dehydrogenase: CK934_20570.
- [Dihydrolipoyllysine-residue succinyltransferase] S-glutaryldihydrolipoyllysine => Glutaryl-CoA. Glutaryl-CoA + Enzyme N6-(dihydrolipoyl)lysine <=> CoA + [Dihydrolipoyllysine-residue succinyltransferase] S-glutaryldihydrolipoyllysine (R02571, EC 2.3.1.61). Catalysed by 2-oxoglutarate dehydrogenase E2 component (dihydrolipoamide succinyltransferase): CK934_12870, CK934_28250.
- Enzyme N6-(dihydrolipoyl)lysine => Enzyme N6-(lipoyl)lysine. Enzyme N6-(dihydrolipoyl)lysine + NAD+ <=> Enzyme N6-(lipoyl)lysine + NADH + H+ (R07618, EC 1.8.1.4). Catalysed by dihydrolipoyl dehydrogenase: lpdA (CK934_00675), lpdA (CK934_25255), lpdA (CK934_25490).
- 4-Trimethylammoniobutanal => 4-Trimethylammoniobutanoate. 4-Trimethylammoniobutanal + NAD+ + H2O <=> 4-Trimethylammoniobutanoate + NADH + H+ (R03283, EC 1.2.1.3). Catalysed by aldehyde dehydrogenase (NAD+): CK934_01045, CK934_03185.
